# Sulfur relay system - Neopusillimonas aestuarii
KEGG pathway pud04122
Organism: Neopusillimonas aestuarii (Prokaryotes > Bacteria > Betaproteobacteria > Neopusillimonas)
Projected from a reference pathway through KEGG orthologs, so not all of it need apply to this organism.
Only part of this genome's gene assignments is listed here.
Class: Genetic Information Processing > Folding, sorting and degradation

Interactions and regulation (reference wiring, genes placed by orthology):
G9Q38_10005 [iscS] activates G9Q38_12815 [TST].
G9Q38_10005 [iscS] activates G9Q38_05470 [moeB].

Genes:
mnmA (G9Q38_12405): tRNA 2-thiouridine(34) synthase MnmA [K00566; EC 2.8.1.13]
G9Q38_12815: sulfurtransferase [K01011; EC 2.8.1.1, 2.8.1.2]
thiS (G9Q38_14635): sulfur carrier protein [K03154]
G9Q38_06470: molybdenum cofactor biosynthesis protein MoaE [K03635; EC 2.8.1.12]
moaC (G9Q38_06480): cyclic pyranopterin monophosphate synthase MoaC [K03637; EC 4.6.1.17]
moaB (G9Q38_06465): molybdenum cofactor biosynthesis protein B [K03638; EC 2.7.7.75]
moaA (G9Q38_06450): GTP 3',8-cyclase MoaA [K03639; EC 4.1.99.22]
mog (G9Q38_06690): molybdopterin adenylyltransferase [K03831; EC 2.7.7.75]
G9Q38_10005: IscS subfamily cysteine desulfurase [K04487; EC 2.8.1.7]
G9Q38_05470: molybdopterin-synthase adenylyltransferase MoeB [K21029; EC 2.7.7.80]
